Glutathione biosynthesis in Pseudogemmobacter humi

Class: Sulfur metabolism. Proteins placed by automatic annotation (unreviewed entries).

Sub-pathway: glutathione from L-cysteine and L-glutamate
Step 2 of 2: glutathione synthase (EC 6.3.2.3). Genes: gshB (XINFAN_02381, A0A3P5XMU3)
  gamma-L-glutamyl-L-cysteine + glycine + ATP = glutathione + ADP + phosphate + H(+) [RHEA:13557]
